# External stimuli response > virus > tobamovirus multiplication

Organism: Lotus japonicus
Source: MapMan bin assignment (MapMan store resource 543)

External stimuli response > virus > tobamovirus multiplication > replication host factor (TOM1) (5):
lotjagi2g1v0007100, lotjagi4g1v0015900, lotjagi4g1v0017300, lotjagi4g1v0035200, lotjagi6g1v0295700

External stimuli response > virus > tobamovirus multiplication > replication host factor (TOM2A) (2):
lotjagi2g1v0416200, lotjagi4g1v0190300

External stimuli response > virus > tobamovirus multiplication > replication host factor (TOM2B) (1):
- lotjagi3g1v0147000

External stimuli response > virus > tobamovirus multiplication > small GTPase (ARL8) (2):
- lotjagi1g1v0094800
- lotjagi2g1v0410200

Identifier: 26.11.2
Parent bin: External stimuli response > virus
Child terms with annotated genes: External stimuli response > virus > tobamovirus multiplication > replication host factor (TOM1) (5); External stimuli response > virus > tobamovirus multiplication > replication host factor (TOM2A) (2); External stimuli response > virus > tobamovirus multiplication > replication host factor (TOM2B) (1); External stimuli response > virus > tobamovirus multiplication > small GTPase (ARL8) (2)
